# DNA damage response > homologous recombination repair (HR) > BRCC DNA-damage response complex > component BRCC36

Organism: Elaeis guineensis
Source: MapMan bin assignment (PLAZA 5.0)

Genes assigned to this bin (1):
- p5.00_sc00105_p0071

Identifier: 14.3.2.2
Parent bin: DNA damage response > homologous recombination repair (HR) > BRCC DNA-damage response complex
